Organism: Dioscorea dumetorum
Source: MapMan bin assignment (PLAZA 5.0)

Genes assigned to this bin (2):
- DDU440G0107
- DDU412G0010

MapMan bin: Protein homeostasis > ubiquitin-proteasome system > ubiquitin-fold protein conjugation > URM conjugation > ubiquitin-fold protein (URM1)
Identifier: 19.2.2.7.1
Parent bin: Protein homeostasis > ubiquitin-proteasome system > ubiquitin-fold protein conjugation > URM conjugation
